Corynebacterium pseudotuberculosis 31
=====================================

Carbohydrate-active enzymes of this genome, by CAZy family (locus or protein name [GenBank protein]).
Taxonomy ID: 1087451
Lineage: cellular organisms; Bacteria; Bacillati; Actinomycetota; Actinomycetes; Mycobacteriales; Corynebacteriaceae; Corynebacterium; Corynebacterium pseudotuberculosis
Glycoside Hydrolases (GH) in 18 proteins; GlycosylTransferases (GT) in 27 proteins; Carbohydrate Esterases (CE) in 5 proteins; Carbohydrate-Binding Modules (CBM) in 3 proteins

GH3
  Cp31_1925 (NagA) [AFH91721.2]
GH13
  Cp31_0054 (MalL) [AFH89893.1]
  Cp31_0867 (GlgE) [AFH90684.2]
GH15
  Cp31_2025 [AFH91821.2]
GH18
  Cp31_1886 [AFH91685.2]
GH25
  Cp31_0078 [AFH89917.1]
GH32
  Cp31_0794 (ScrB) [AFH90612.1]
GH33
  Cp31_0399 (NanH) [AKN59634.1]
GH76
  Cp31_1854 [AFH91655.1]
GH77
  Cp31_1531 (MalQ) [AFH91336.1]
GH183
  CP31_01290 [AFH90040.1]
GHnc
  Cp31_0600 (RpfA) [AFH90425.1]
  Cp31_0685 (RpfB) [AFH90507.1]
  Cp31_0718 (LpqU) [AFH90539.3]
  CP31_03445 [AFH90444.2]
GT2
  Cp31_1954 (Glft1) [AFH91750.1]
  Cp31_0123 [AFH89962.1]
  Cp31_1025 (Ppm1) [AFH90842.2]
  Cp31_0515 (WbbL) [AFH90341.2]
GT4
  Cp31_1931 [AFH91727.1]
  Cp31_1194 (PimA) [AFH91005.1]
  Cp31_0306 [AFH90139.1]
  Cp31_0265 (MshA) [AFH90099.2]
  Cp31_1437 (PimB) [AFH91242.1]
  Cp31_0796 (GlgA) [AFH90614.3]
GT20
  Cp31_1744 (OtsA) [AFH91546.1]
GT28
  Cp31_1414 (MurG) [AFH91220.1]
GT35
  Cp31_1364 (GlgP) [AFH91170.1]
GT39
  Cp31_0678 [AFH90500.1]
GT51
  Cp31_2032 (Pbp1A) [AFH91828.1]
  Cp31_0209 (PbpB) [AFH90043.1]
  Cp31_2032 (Pbp1A) [AFH91828.2]
GT53
  Cp31_0114 (EmbC) [AFH89953.1]
GT81
  Cp31_0790 [AFH90608.1]
GT85
  Cp31_0115 (AftA) [AFH89954.2]
GT87
  Cp31_1811 [AFH91612.1]
  Cp31_1998 [AFH91794.1]
  Cp31_1947 [AFH91743.2]
GT89
  Cp31_1949 [AFH91745.2]
GT119
  CP31_07425 [AKN59704.1]
  CP31_00215 [AFH89879.1]
GTnc
  CP31_01170 [AKN59608.2]
CE1
  Cp31_1948 (CmtB) [AFH91744.1]
  Cp31_1946 (CmtC) [AFH91742.1]
CE9
  Cp31_2058 (Naga1) [AFH91854.1]
CE14
  Cp31_0777 (MshB) [AFH90595.1]
  Cp31_0729 (McA) [AFH90550.1]
CBM48+GH13
  Cp31_1385 (GlgX) [AKN59702.1]
  Cp31_0709 (PulA) [AFH90530.1]
  Cp31_0866 (GlgB) [AFH90683.1]